Organism: Piaya cayana. Proteins placed by automatic annotation (unreviewed entries).

Sub-pathway: orotate from (S)-dihydroorotate (quinone route)
Step 1 of 1: dihydroorotate dehydrogenase (quinone) (EC 1.3.5.2). Genes: Dhodh (PIACAY_R10574, A0A850XJ32)
  (S)-dihydroorotate + a quinone = orotate + a quinol [RHEA:30187]

Sub-pathway: UMP from orotate
Step 2 of 2: orotidine-5'-phosphate decarboxylase (EC 4.1.1.23); orotate phosphoribosyltransferase (EC 2.4.2.10). Genes: Umps (PIACAY_R09052, A0A850WZ32)
  orotidine 5'-phosphate + H(+) = UMP + CO2 [RHEA:11596]
  orotidine 5'-phosphate + diphosphate = orotate + 5-phospho-alpha-D-ribose 1-diphosphate [RHEA:10380]

Pathway: UMP biosynthesis via de novo pathway (pyrimidine metabolism) in Piaya cayana.
